Glycerophospholipid metabolism - Pyricularia grisea
KEGG pathway pgri00564
Organism: Pyricularia grisea (Eukaryotes > Fungi > Ascomycetes > Sordariomycetes)
Genes are placed on KEGG's reference pathway by orthology. The organism may not use every step.
Class: Metabolism > Lipid metabolism

[Phosphatidylcholine (PC) biosynthesis, PE => PC (module M00091, complete in this genome)]
Step 1: Phosphatidylethanolamine => Phosphatidyl-N-methylethanolamine. S-Adenosyl-L-methionine + Phosphatidylethanolamine <=> S-Adenosyl-L-homocysteine + Phosphatidyl-N-methylethanolamine (R02056, EC 2.1.1.17). Catalysed by phosphatidylethanolamine/phosphatidyl-N-methylethanolamine N-methyltransferase: PgNI_04219; phosphatidylethanolamine N-methyltransferase: PgNI_07512.
Step 2: Phosphatidyl-N-methylethanolamine => Phosphatidyl-N-dimethylethanolamine. S-Adenosyl-L-methionine + Phosphatidyl-N-methylethanolamine <=> S-Adenosyl-L-homocysteine + Phosphatidyl-N-dimethylethanolamine (R03424, EC 2.1.1.71). Catalysed by phosphatidylethanolamine/phosphatidyl-N-methylethanolamine N-methyltransferase: PgNI_04219.
Step 3: Phosphatidyl-N-dimethylethanolamine => Phosphatidylcholine. S-Adenosyl-L-methionine + Phosphatidyl-N-dimethylethanolamine <=> S-Adenosyl-L-homocysteine + Phosphatidylcholine (R01320, EC 2.1.1.71). Catalysed by phosphatidylethanolamine/phosphatidyl-N-methylethanolamine N-methyltransferase: PgNI_04219.

[Phosphatidylethanolamine (PE) biosynthesis, ethanolamine => PE (module M00092, complete in this genome)]
Step 1: Ethanolamine => Ethanolamine phosphate. ATP + Ethanolamine <=> ADP + Ethanolamine phosphate (R01468, EC 2.7.1.82). Catalysed by ethanolamine kinase: PgNI_03171.
Step 2: Ethanolamine phosphate => CDP-ethanolamine. CTP + Ethanolamine phosphate <=> Diphosphate + CDP-ethanolamine (R02038, EC 2.7.7.14). Catalysed by ethanolamine-phosphate cytidylyltransferase: PgNI_08318.
Step 3: CDP-ethanolamine => Phosphatidylethanolamine. CDP-ethanolamine + 1,2-Diacyl-sn-glycerol <=> CMP + Phosphatidylethanolamine (R02057, EC 2.7.8.1). Catalysed by ethanolaminephosphotransferase: PgNI_10791, PgNI_00303.

[Phosphatidylethanolamine (PE) biosynthesis, PA => PS => PE (module M00093, complete in this genome)]
Step 1: Phosphatidate => CDP-diacylglycerol. CTP + Phosphatidate <=> Diphosphate + CDP-diacylglycerol (R01799, EC 2.7.7.41). Catalysed by phosphatidate cytidylyltransferase: PgNI_07247.
Step 2: CDP-diacylglycerol => Phosphatidylserine. CDP-diacylglycerol + L-Serine <=> CMP + Phosphatidylserine (R01800, EC 2.7.8.8). Catalysed by CDP-diacylglycerol---serine O-phosphatidyltransferase: PgNI_00471.
Step 3: Phosphatidylserine => Phosphatidylethanolamine. Phosphatidylserine <=> Phosphatidylethanolamine + CO2 (R02055, EC 4.1.1.65). Catalysed by phosphatidylserine decarboxylase: PgNI_06163, PgNI_03320.

[Phosphatidylcholine (PC) biosynthesis, choline => PC (module M00090, partly present)]
Step 1: Choline => Choline phosphate. ATP + Choline <=> ADP + Choline phosphate (R01021, EC 2.7.1.32). Catalysed by choline kinase: PgNI_10349.
Step 2: Choline phosphate => CDP-choline. CTP + Choline phosphate <=> Diphosphate + CDP-choline (R01890, EC 2.7.7.15). Catalysed by choline-phosphate cytidylyltransferase: PgNI_08243.
Step 3: CDP-choline => Phosphatidylcholine. Reaction R01321. No gene is listed for this step.

[Further reactions]
Phosphatidylcholine => Phosphatidate. Phosphatidylcholine + H2O <=> Phosphatidate + Choline (R01310, EC 3.1.4.4). Catalysed by phospholipase D1/2: PgNI_08292, PgNI_01688, PgNI_02185.
Phosphatidate => 1,2-Diacyl-sn-glycerol. Phosphatidate + H2O <=> 1,2-Diacyl-sn-glycerol + Orthophosphate (R02239, EC 3.1.3.4). Catalysed by phosphatidate phosphatase LPIN: PgNI_04236; diacylglycerol diphosphate phosphatase / phosphatidate phosphatase: PgNI_07935.
1,2-Diacyl-sn-glycerol => Diacylglycerylhomoserine. 1,2-Diacyl-sn-glycerol + S-Adenosyl-L-methionine <=> Diacylglycerylhomoserine + 5'-Methylthioadenosine (R09072). Catalysed by betaine lipid synthase: PgNI_04261.
Diacylglycerylhomoserine => Diacylglyceryl-N,N,N-trimethylhomoserine. Diacylglycerylhomoserine + 3 S-Adenosyl-L-methionine <=> Diacylglyceryl-N,N,N-trimethylhomoserine + 3 S-Adenosyl-L-homocysteine (R09073). Catalysed by betaine lipid synthase: PgNI_04261.
1,2-Diacyl-sn-glycerol => Phosphatidate. CTP + 1,2-Diacyl-sn-glycerol <=> CDP + Phosphatidate (R09944, EC 2.7.1.174). Catalysed by diacylglycerol kinase (CTP): PgNI_05557.
Phosphatidylcholine => 1-Acyl-sn-glycero-3-phosphocholine. Phosphatidylcholine + H2O <=> 1-Acyl-sn-glycero-3-phosphocholine + Fatty acid (R01315, EC 3.1.1.4). Catalysed by TAG lipase / steryl ester hydrolase / phospholipase A2 / LPA acyltransferase: PgNI_02333; cytosolic phospholipase A2: PgNI_03979.
1-Acyl-sn-glycero-3-phosphocholine => Phosphatidylcholine. Acyl-CoA + 1-Acyl-sn-glycero-3-phosphocholine <=> CoA + Phosphatidylcholine (R01318, EC 2.3.1.23). Catalysed by lysophospholipid acyltransferase: PgNI_04550.
1-Acyl-sn-glycero-3-phosphocholine => sn-Glycero-3-phosphocholine. 1-Acyl-sn-glycero-3-phosphocholine + H2O <=> sn-Glycero-3-phosphocholine + Fatty acid (R02746, EC 3.1.1.5). Catalysed by lysophospholipid hydrolase: PgNI_01727.
sn-Glycero-3-phosphocholine => sn-Glycerol 3-phosphate + Choline. sn-Glycero-3-phosphocholine + H2O <=> Choline + sn-Glycerol 3-phosphate (R01030, EC 3.1.4.46). Catalysed by glycerophosphoryl diester phosphodiesterase: PgNI_03534; glycerophosphodiester phosphodiesterase: PgNI_05767.
sn-Glycerol 3-phosphate <=> Glycerone phosphate. sn-Glycerol 3-phosphate + NAD+ <=> Glycerone phosphate + NADH + H+ (R00842, EC 1.1.1.8). Catalysed by glycerol-3-phosphate dehydrogenase (NAD+): PgNI_11555.
Acylglycerone phosphate => 1-Acyl-sn-glycerol 3-phosphate. 1-Acyl-sn-glycerol 3-phosphate + NADP+ <=> Acylglycerone phosphate + NADPH + H+ (R02756, EC 1.1.1.101). Catalysed by 1-acylglycerone phosphate reductase: PgNI_05905.
1-Acyl-sn-glycerol 3-phosphate => Phosphatidate. Phosphatidate + CoA <=> 1-Acyl-sn-glycerol 3-phosphate + Acyl-CoA (R02241, EC 2.3.1.51). Catalysed by lysophosphatidate acyltransferase: PgNI_09376; lysophospholipid acyltransferase: PgNI_04550; TAG lipase / steryl ester hydrolase / phospholipase A2 / LPA acyltransferase: PgNI_02333; 1-acylglycerol-3-phosphate O-acyltransferase: PgNI_06480.
sn-Glycerol 3-phosphate <=> Glycerone phosphate. sn-Glycerol 3-phosphate + FAD <=> Glycerone phosphate + FADH2 (R00848, EC 1.1.5.3). Catalysed by glycerol-3-phosphate dehydrogenase: PgNI_09686.
sn-Glycerol 3-phosphate => 1-Acyl-sn-glycerol 3-phosphate. sn-Glycerol 3-phosphate + Acyl-CoA <=> 1-Acyl-sn-glycerol 3-phosphate + CoA (R00851, EC 2.3.1.15). Catalysed by glycerol-3-phosphate O-acyltransferase / dihydroxyacetone phosphate acyltransferase: PgNI_04215.
2-Acyl-sn-glycero-3-phosphocholine => sn-Glycero-3-phosphocholine. 2-Acyl-sn-glycero-3-phosphocholine + H2O <=> sn-Glycero-3-phosphocholine + Fatty acid (R02747, EC 3.1.1.5). Catalysed by lysophospholipid hydrolase: PgNI_01727.
Phosphatidylethanolamine => Phosphatidate. Phosphatidylethanolamine + H2O <=> Ethanolamine + Phosphatidate (R02051, EC 3.1.4.4). Catalysed by phospholipase D1/2: PgNI_08292, PgNI_01688, PgNI_02185.
Phosphatidylethanolamine => 1-Acyl-sn-glycero-3-phosphoethanolamine. Phosphatidylethanolamine + H2O <=> 1-Acyl-sn-glycero-3-phosphoethanolamine + Fatty acid (R02053, EC 3.1.1.4). Catalysed by TAG lipase / steryl ester hydrolase / phospholipase A2 / LPA acyltransferase: PgNI_02333; cytosolic phospholipase A2: PgNI_03979.
1-Acyl-sn-glycero-3-phosphoethanolamine => sn-Glycero-3-phosphoethanolamine. 1-Acyl-sn-glycero-3-phosphoethanolamine + H2O <=> Fatty acid + sn-Glycero-3-phosphoethanolamine (R03416, EC 3.1.1.5). Catalysed by lysophospholipid hydrolase: PgNI_01727.
sn-Glycero-3-phosphoethanolamine => Ethanolamine + sn-Glycerol 3-phosphate. sn-Glycero-3-phosphoethanolamine + H2O <=> Ethanolamine + sn-Glycerol 3-phosphate (R01470, EC 3.1.4.46). Catalysed by glycerophosphoryl diester phosphodiesterase: PgNI_03534; glycerophosphodiester phosphodiesterase: PgNI_05767.
1-Acyl-sn-glycero-3-phosphoethanolamine => Phosphatidylethanolamine. Phosphatidylethanolamine + CoA <=> 1-Acyl-sn-glycero-3-phosphoethanolamine + Acyl-CoA (R04480, EC 2.3.1.23). Catalysed by lysophospholipid acyltransferase: PgNI_04550.
2-Acyl-sn-glycero-3-phosphoethanolamine => sn-Glycero-3-phosphoethanolamine. 2-Acyl-sn-glycero-3-phosphoethanolamine + H2O <=> Fatty acid + sn-Glycero-3-phosphoethanolamine (R03417, EC 3.1.1.5). Catalysed by lysophospholipid hydrolase: PgNI_01727.
CDP-diacylglycerol => Phosphatidylglycerophosphate. CDP-diacylglycerol + sn-Glycerol 3-phosphate <=> CMP + Phosphatidylglycerophosphate (R01801, EC 2.7.8.5). Catalysed by CDP-diacylglycerol---glycerol-3-phosphate 3-phosphatidyltransferase: PgNI_01977.
Phosphatidylglycerophosphate => Phosphatidylglycerol. Phosphatidylglycerophosphate + H2O <=> Phosphatidylglycerol + Orthophosphate (R02029, EC 3.1.3.27). Catalysed by phosphatidylglycerophosphatase: PgNI_01527.
Phosphatidylglycerol => 1,2-Diacyl-sn-glycerol + 1,2-Diacyl-sn-glycerol. Phosphatidylglycerol + H2O <=> 1,2-Diacyl-sn-glycerol + sn-Glycerol 3-phosphate (R02027, EC 3.1.4.-). Catalysed by phosphatidylglycerol phospholipase C: PgNI_06793.
CDP-diacylglycerol + Phosphatidylglycerol => Cardiolipin. Phosphatidylglycerol + CDP-diacylglycerol <=> Cardiolipin + CMP (R02030, EC 2.7.8.41). Catalysed by cardiolipin synthase (CMP-forming): PgNI_04556.
Cardiolipin => Monolysocardiolipin. Cardiolipin + H2O <=> Monolysocardiolipin + Fatty acid (R09038, EC 3.1.1.-). Catalysed by cardiolipin-specific phospholipase: PgNI_01710.
Monolysocardiolipin => Cardiolipin. Acyl-CoA + Monolysocardiolipin <=> CoA + Cardiolipin (R09037, EC 2.3.1.-). Catalysed by monolysocardiolipin acyltransferase: PgNI_04762.
CDP-diacylglycerol => 1-Phosphatidyl-D-myo-inositol. CDP-diacylglycerol + myo-Inositol <=> CMP + 1-Phosphatidyl-D-myo-inositol (R01802, EC 2.7.8.11). Catalysed by CDP-diacylglycerol--inositol 3-phosphatidyltransferase: PgNI_07952.
1-Acylglycerophosphoinositol => 1-Phosphatidyl-D-myo-inositol. Acyl-CoA + 1-Acylglycerophosphoinositol <=> CoA + 1-Phosphatidyl-D-myo-inositol (R09034, EC 2.3.1.-). Catalysed by lysophospholipid acyltransferase: PgNI_04550.
1-Acyl-sn-glycero-3-phosphoserine => Phosphatidylserine. Acyl-CoA + 1-Acyl-sn-glycero-3-phosphoserine <=> CoA + Phosphatidylserine (R09035, EC 2.3.1.-). Catalysed by lysophospholipid acyltransferase: PgNI_04550.
1-Acyl-sn-glycero-3-phosphoglycerol => Phosphatidylglycerol. Acyl-CoA + 1-Acyl-sn-glycero-3-phosphoglycerol <=> CoA + Phosphatidylglycerol (R09036, EC 2.3.1.-). Catalysed by lysophospholipid acyltransferase: PgNI_04550.

[Other genes on the map]
PgNI_07715: uncharacterized protein [K13333; EC 3.1.1.5]

[Modules complete in this genome]
Phosphatidylcholine (PC) biosynthesis, PE => PC (M00091)
Phosphatidylethanolamine (PE) biosynthesis, ethanolamine => PE (M00092)
Phosphatidylethanolamine (PE) biosynthesis, PA => PS => PE (M00093)
